Pathway: Integrated stress response (ISR) signaling pathway - Candidatus Caldarchaeum subterraneum
KEGG pathway csu04156
Organism: Candidatus Caldarchaeum subterraneum (Prokaryotes > Archaea > Nitrososphaerota > Caldarchaeum)
Derived from the reference map by orthology, which does not show that the pathway is active here.
Class: Cellular Processes > Cell growth and death

[Genes]
* CSUB_C1552: translation initiation factor eIF-2 alpha subunit [K03237]
* CSUB_C0505: translation initiation factor eIF-2 beta subunit [K03238]
* CSUB_C0432: translation initiation factor eIF-2 gamma subunit [K03242]
* CSUB_T03: tRNA-Met [K14230]
* CSUB_T08: tRNA-Met [K14230]
* CSUB_T37: tRNA-Met [K14230]
* CSUB_C0013: molecular chaperone DnaK [K04043]
* CSUB_C0135: thermosome subunit alpha [K04077; EC 5.6.1.7]
* CSUB_C0672: thermosome alpha subunit [K04077; EC 5.6.1.7]
* CSUB_C1410: thermosome beta subunit [K04077; EC 5.6.1.7]
